Phospholipid metabolism in Xenorhabdus khoisanae

Class: Lipid metabolism. Proteins placed by automatic annotation (unreviewed entries).

Member: acyl phosphate:glycerol-3-phosphate acyltransferase (EC 2.3.1.275). Genes: plsY (AB204_13960, A0A0J5FQE8)
  an acyl phosphate + sn-glycerol 3-phosphate = a 1-acyl-sn-glycero-3-phosphate + phosphate [RHEA:34075]
Member: phosphate acyltransferase (EC 2.3.1.274). Genes: plsX (AB204_08320, A0A0J5IQU7)
  a fatty acyl-[ACP] + phosphate = an acyl phosphate + holo-[ACP] [RHEA:42292]
